# Rsa1.0_01846.1_g00003.1 targets (part 1 of 2)

Organism: Raphanus sativus
Source: PlantRegMap
Method: promoter motif matches that lie in conserved elements or pass the FunTFBS conservation filter

Targets with a functional binding site (FunTFBS) (399):
Rsa1.0_00523.1_g00005.1, Rsa1.0_02492.1_g00003.1, Rsa1.0_02299.1_g00005.1, Rsa1.0_00146.1_g00005.1, Rsa1.0_05823.1_g00003.1, Rsa1.0_04819.1_g00001.1, Rsa1.0_05410.1_g00003.1, Rsa1.0_01182.1_g00014.1, Rsa1.0_02407.1_g00004.1, Rsa1.0_02143.1_g00004.1, Rsa1.0_02108.1_g00005.1, Rsa1.0_00596.1_g00010.1, Rsa1.0_00026.1_g00033.1, Rsa1.0_02543.1_g00004.1, Rsa1.0_04362.1_g00001.1, Rsa1.0_04126.1_g00006.1, Rsa1.0_04218.1_g00006.1, Rsa1.0_00127.1_g00019.1, Rsa1.0_00514.1_g00001.1, Rsa1.0_00065.1_g00023.1, Rsa1.0_00101.1_g00036.1, Rsa1.0_03381.1_g00004.1, Rsa1.0_03034.1_g00005.1, Rsa1.0_04079.1_g00001.1, Rsa1.0_05700.1_g00001.1,
Rsa1.0_02912.1_g00002.1, Rsa1.0_00064.1_g00035.1, Rsa1.0_00056.1_g00014.1, Rsa1.0_00149.1_g00019.1, Rsa1.0_00722.1_g00003.1, Rsa1.0_00128.1_g00010.1, Rsa1.0_00689.1_g00009.1, Rsa1.0_01388.1_g00010.1, Rsa1.0_05974.1_g00002.1, Rsa1.0_00493.1_g00013.1, Rsa1.0_00945.1_g00006.1, Rsa1.0_05123.1_g00001.1, Rsa1.0_03292.1_g00002.1, Rsa1.0_06133.1_g00004.1, Rsa1.0_04107.1_g00002.1, Rsa1.0_01424.1_g00003.1, Rsa1.0_04218.1_g00005.1, Rsa1.0_05544.1_g00004.1, Rsa1.0_04662.1_g00004.1, Rsa1.0_01825.1_g00003.1, Rsa1.0_01182.1_g00013.1, Rsa1.0_01701.1_g00015.1, Rsa1.0_01357.1_g00010.1, Rsa1.0_00620.1_g00014.1, Rsa1.0_00580.1_g00008.1,
Rsa1.0_02076.1_g00002.1, Rsa1.0_00024.1_g00022.1, Rsa1.0_01850.1_g00003.1, Rsa1.0_04415.1_g00005.1, Rsa1.0_00016.1_g00124.1, Rsa1.0_00288.1_g00005.1, Rsa1.0_00122.1_g00025.1, Rsa1.0_01224.1_g00004.1, Rsa1.0_00800.1_g00003.1, Rsa1.0_01544.1_g00010.1, Rsa1.0_02068.1_g00009.1, Rsa1.0_00016.1_g00050.1, Rsa1.0_00802.1_g00007.1, Rsa1.0_00949.1_g00009.1, Rsa1.0_00320.1_g00006.1, Rsa1.0_06912.1_g00004.1, Rsa1.0_00703.1_g00015.1, Rsa1.0_00402.1_g00004.1, Rsa1.0_04984.1_g00002.1, Rsa1.0_03024.1_g00002.1, Rsa1.0_02432.1_g00006.1, Rsa1.0_03499.1_g00001.1, Rsa1.0_03072.1_g00002.1, Rsa1.0_03239.1_g00003.1, Rsa1.0_02592.1_g00001.1,
Rsa1.0_01679.1_g00001.1, Rsa1.0_04394.1_g00004.1, Rsa1.0_00523.1_g00004.1, Rsa1.0_00170.1_g00016.1, Rsa1.0_00284.1_g00004.1, Rsa1.0_00201.1_g00015.1, Rsa1.0_00630.1_g00005.1, Rsa1.0_00194.1_g00008.1, Rsa1.0_01931.1_g00004.1, Rsa1.0_03664.1_g00005.1, Rsa1.0_00019.1_g00067.1, Rsa1.0_00669.1_g00002.1, Rsa1.0_00021.1_g00023.1, Rsa1.0_00473.1_g00023.1, Rsa1.0_00589.1_g00024.1, Rsa1.0_01998.1_g00004.1, Rsa1.0_00327.1_g00022.1, Rsa1.0_04007.1_g00002.1, Rsa1.0_02302.1_g00002.1, Rsa1.0_03860.1_g00004.1, Rsa1.0_06271.1_g00001.1, Rsa1.0_01140.1_g00004.1, Rsa1.0_02012.1_g00005.1, Rsa1.0_06339.1_g00003.1, Rsa1.0_01527.1_g00006.1,
Rsa1.0_00923.1_g00009.1, Rsa1.0_01001.1_g00003.1, Rsa1.0_02975.1_g00005.1, Rsa1.0_00168.1_g00023.1, Rsa1.0_01561.1_g00003.1, Rsa1.0_06078.1_g00001.1, Rsa1.0_00108.1_g00003.1, Rsa1.0_02923.1_g00005.1, Rsa1.0_00577.1_g00013.1, Rsa1.0_00762.1_g00008.1, Rsa1.0_05906.1_g00003.1, Rsa1.0_00280.1_g00005.1, Rsa1.0_00001.1_g00012.1, Rsa1.0_03198.1_g00001.1, Rsa1.0_01951.1_g00006.1, Rsa1.0_00190.1_g00044.1, Rsa1.0_00020.1_g00011.1, Rsa1.0_01096.1_g00002.1, Rsa1.0_01283.1_g00004.1, Rsa1.0_00503.1_g00018.1, Rsa1.0_00101.1_g00034.1, Rsa1.0_04892.1_g00001.1, Rsa1.0_00484.1_g00009.1, Rsa1.0_00179.1_g00009.1, Rsa1.0_00208.1_g00008.1,
Rsa1.0_00822.1_g00008.1, Rsa1.0_01023.1_g00002.1, Rsa1.0_02676.1_g00001.1, Rsa1.0_00130.1_g00022.1, Rsa1.0_02008.1_g00007.1, Rsa1.0_01537.1_g00014.1, Rsa1.0_01023.1_g00003.1, Rsa1.0_03828.1_g00003.1, Rsa1.0_03335.1_g00002.1, Rsa1.0_00413.1_g00008.1, Rsa1.0_01925.1_g00004.1, Rsa1.0_06807.1_g00002.1, Rsa1.0_02601.1_g00001.1, Rsa1.0_02477.1_g00003.1, Rsa1.0_00127.1_g00032.1, Rsa1.0_02199.1_g00004.1, Rsa1.0_02224.1_g00002.1, Rsa1.0_00690.1_g00002.1, Rsa1.0_00376.1_g00017.1, Rsa1.0_04152.1_g00001.1, Rsa1.0_00190.1_g00001.1, Rsa1.0_00044.1_g00015.1, Rsa1.0_03003.1_g00005.1, Rsa1.0_01097.1_g00007.1, Rsa1.0_00230.1_g00012.1,
Rsa1.0_02688.1_g00005.1, Rsa1.0_00811.1_g00004.1, Rsa1.0_00382.1_g00030.1, Rsa1.0_00294.1_g00023.1, Rsa1.0_03806.1_g00005.1, Rsa1.0_00033.1_g00004.1, Rsa1.0_00381.1_g00001.1, Rsa1.0_00397.1_g00014.1, Rsa1.0_00288.1_g00020.1, Rsa1.0_00629.1_g00011.1, Rsa1.0_00127.1_g00020.1, Rsa1.0_00576.1_g00013.1, Rsa1.0_00161.1_g00003.1, Rsa1.0_01466.1_g00009.1, Rsa1.0_00247.1_g00018.1, Rsa1.0_02220.1_g00003.1, Rsa1.0_01449.1_g00002.1, Rsa1.0_06117.1_g00002.1, Rsa1.0_00348.1_g00018.1, Rsa1.0_00024.1_g00010.1, Rsa1.0_01354.1_g00007.1, Rsa1.0_00651.1_g00021.1, Rsa1.0_01331.1_g00003.1, Rsa1.0_02772.1_g00001.1, Rsa1.0_00416.1_g00003.1,
Rsa1.0_00386.1_g00009.1, Rsa1.0_00720.1_g00013.1, Rsa1.0_00123.1_g00019.1, Rsa1.0_00093.1_g00040.1, Rsa1.0_02916.1_g00003.1, Rsa1.0_00312.1_g00004.1, Rsa1.0_00070.1_g00021.1, Rsa1.0_04984.1_g00003.1, Rsa1.0_00087.1_g00112.1, Rsa1.0_00623.1_g00019.1, Rsa1.0_03970.1_g00005.1, Rsa1.0_02923.1_g00006.1, Rsa1.0_03950.1_g00001.1, Rsa1.0_00627.1_g00008.1, Rsa1.0_00453.1_g00013.1, Rsa1.0_00201.1_g00019.1, Rsa1.0_01968.1_g00001.1, Rsa1.0_00299.1_g00006.1, Rsa1.0_06047.1_g00004.1, Rsa1.0_01100.1_g00002.1, Rsa1.0_00651.1_g00008.1, Rsa1.0_03101.1_g00002.1, Rsa1.0_03843.1_g00004.1, Rsa1.0_00056.1_g00003.1, Rsa1.0_01525.1_g00001.1,
Rsa1.0_00139.1_g00012.1, Rsa1.0_00705.1_g00003.1, Rsa1.0_00294.1_g00024.1, Rsa1.0_00480.1_g00002.1, Rsa1.0_00008.1_g00026.1, Rsa1.0_01573.1_g00002.1, Rsa1.0_00553.1_g00009.1, Rsa1.0_00065.1_g00022.1, Rsa1.0_01677.1_g00001.1, Rsa1.0_00067.1_g00029.1, Rsa1.0_02205.1_g00003.1, Rsa1.0_00434.1_g00002.1, Rsa1.0_03105.1_g00002.1, Rsa1.0_05082.1_g00002.1, Rsa1.0_03313.1_g00003.1, Rsa1.0_01662.1_g00007.1, Rsa1.0_00327.1_g00021.1, Rsa1.0_00056.1_g00069.1, Rsa1.0_04652.1_g00004.1, Rsa1.0_01559.1_g00010.1, Rsa1.0_00263.1_g00018.1, Rsa1.0_00746.1_g00003.1, Rsa1.0_02808.1_g00003.1, Rsa1.0_02922.1_g00001.1, Rsa1.0_00397.1_g00013.1,
Rsa1.0_06052.1_g00002.1, Rsa1.0_04451.1_g00001.1, Rsa1.0_00658.1_g00006.1, Rsa1.0_06721.1_g00001.1, Rsa1.0_01453.1_g00009.1, Rsa1.0_00299.1_g00005.1, Rsa1.0_00960.1_g00004.1, Rsa1.0_00055.1_g00012.1, Rsa1.0_09002.1_g00001.1, Rsa1.0_02331.1_g00002.1, Rsa1.0_05823.1_g00004.1, Rsa1.0_01140.1_g00003.1, Rsa1.0_02564.1_g00005.1, Rsa1.0_02560.1_g00006.1, Rsa1.0_00410.1_g00005.1, Rsa1.0_03865.1_g00004.1, Rsa1.0_05305.1_g00003.1, Rsa1.0_03125.1_g00007.1, Rsa1.0_00288.1_g00021.1, Rsa1.0_00487.1_g00004.1, Rsa1.0_03487.1_g00005.1, Rsa1.0_06807.1_g00001.1, Rsa1.0_05603.1_g00003.1, Rsa1.0_00001.1_g00046.1, Rsa1.0_05054.1_g00003.1,
Rsa1.0_00015.1_g00058.1, Rsa1.0_00915.1_g00006.1, Rsa1.0_00363.1_g00002.1, Rsa1.0_02424.1_g00004.1, Rsa1.0_01986.1_g00006.1, Rsa1.0_00383.1_g00035.1, Rsa1.0_00434.1_g00001.1, Rsa1.0_00024.1_g00021.1, Rsa1.0_02777.1_g00005.1, Rsa1.0_04280.1_g00003.1, Rsa1.0_00333.1_g00018.1, Rsa1.0_00383.1_g00017.1, Rsa1.0_00089.1_g00004.1, Rsa1.0_00052.1_g00025.1, Rsa1.0_01865.1_g00006.1, Rsa1.0_00016.1_g00123.1, Rsa1.0_00351.1_g00025.1, Rsa1.0_00008.1_g00036.1, Rsa1.0_01763.1_g00001.1, Rsa1.0_00502.1_g00020.1, Rsa1.0_04196.1_g00007.1, Rsa1.0_00200.1_g00014.1, Rsa1.0_00190.1_g00045.1, Rsa1.0_00915.1_g00007.1, Rsa1.0_00383.1_g00020.1,
Rsa1.0_00087.1_g00060.1, Rsa1.0_01943.1_g00003.1, Rsa1.0_00409.1_g00007.1, Rsa1.0_00580.1_g00009.1, Rsa1.0_01081.1_g00024.1, Rsa1.0_00427.1_g00011.1, Rsa1.0_03741.1_g00003.1, Rsa1.0_00676.1_g00006.1, Rsa1.0_00091.1_g00004.1, Rsa1.0_00512.1_g00005.1, Rsa1.0_00178.1_g00009.1, Rsa1.0_00537.1_g00010.1, Rsa1.0_00072.1_g00004.1, Rsa1.0_01527.1_g00003.1, Rsa1.0_07996.1_g00002.1, Rsa1.0_00569.1_g00005.1, Rsa1.0_00689.1_g00007.1, Rsa1.0_01850.1_g00002.1, Rsa1.0_00687.1_g00008.1, Rsa1.0_03684.1_g00004.1, Rsa1.0_00822.1_g00009.1, Rsa1.0_01587.1_g00002.1, Rsa1.0_00069.1_g00028.1, Rsa1.0_05611.1_g00001.1, Rsa1.0_05800.1_g00004.1,
Rsa1.0_00513.1_g00011.1, Rsa1.0_04741.1_g00006.1, Rsa1.0_00398.1_g00019.1, Rsa1.0_00278.1_g00006.1, Rsa1.0_00093.1_g00014.1, Rsa1.0_01595.1_g00003.1, Rsa1.0_00712.1_g00014.1, Rsa1.0_00408.1_g00009.1, Rsa1.0_00269.1_g00015.1, Rsa1.0_03503.1_g00001.1, Rsa1.0_00689.1_g00006.1, Rsa1.0_05052.1_g00001.1, Rsa1.0_00114.1_g00024.1, Rsa1.0_00552.1_g00023.1, Rsa1.0_00383.1_g00034.1, Rsa1.0_00278.1_g00029.1, Rsa1.0_00025.1_g00038.1, Rsa1.0_01541.1_g00001.1, Rsa1.0_00200.1_g00001.1, Rsa1.0_01100.1_g00001.1, Rsa1.0_00017.1_g00123.1, Rsa1.0_03223.1_g00004.1, Rsa1.0_03181.1_g00001.1, Rsa1.0_00056.1_g00009.1, Rsa1.0_01023.1_g00001.1,
Rsa1.0_00435.1_g00001.1, Rsa1.0_00087.1_g00085.1, Rsa1.0_00008.1_g00037.1, Rsa1.0_00741.1_g00005.1, Rsa1.0_06113.1_g00002.1, Rsa1.0_02272.1_g00003.1, Rsa1.0_00040.1_g00001.1, Rsa1.0_03487.1_g00004.1, Rsa1.0_00026.1_g00024.1, Rsa1.0_06690.1_g00001.1, Rsa1.0_00114.1_g00006.1, Rsa1.0_01573.1_g00001.1, Rsa1.0_03033.1_g00003.1, Rsa1.0_03381.1_g00005.1, Rsa1.0_04855.1_g00001.1, Rsa1.0_02343.1_g00001.1, Rsa1.0_03830.1_g00001.1, Rsa1.0_03354.1_g00002.1, Rsa1.0_03034.1_g00006.1, Rsa1.0_00026.1_g00011.1, Rsa1.0_00468.1_g00002.1, Rsa1.0_02527.1_g00002.1, Rsa1.0_04859.1_g00001.1, Rsa1.0_03037.1_g00008.1, Rsa1.0_02085.1_g00001.1,
Rsa1.0_00308.1_g00010.1, Rsa1.0_01654.1_g00008.1, Rsa1.0_00313.1_g00003.1, Rsa1.0_00376.1_g00010.1, Rsa1.0_04382.1_g00001.1, Rsa1.0_00923.1_g00010.1, Rsa1.0_01581.1_g00011.1, Rsa1.0_00214.1_g00009.1, Rsa1.0_03425.1_g00002.1, Rsa1.0_02333.1_g00003.1, Rsa1.0_01565.1_g00001.1, Rsa1.0_03460.1_g00001.1, Rsa1.0_01792.1_g00007.1, Rsa1.0_01062.1_g00004.1, Rsa1.0_00928.1_g00012.1, Rsa1.0_02327.1_g00003.1, Rsa1.0_00027.1_g00038.1, Rsa1.0_00497.1_g00012.1, Rsa1.0_00703.1_g00003.1, Rsa1.0_01485.1_g00010.1, Rsa1.0_00552.1_g00022.1, Rsa1.0_01925.1_g00003.1, Rsa1.0_04358.1_g00002.1, Rsa1.0_03391.1_g00003.1, Rsa1.0_01896.1_g00001.1,
Rsa1.0_00019.1_g00034.1, Rsa1.0_04257.1_g00002.1, Rsa1.0_00121.1_g00019.1, Rsa1.0_03087.1_g00002.1, Rsa1.0_02244.1_g00004.1, Rsa1.0_00878.1_g00006.1, Rsa1.0_01042.1_g00013.1, Rsa1.0_02861.1_g00007.1, Rsa1.0_01832.1_g00004.1, Rsa1.0_01422.1_g00004.1, Rsa1.0_00089.1_g00008.1, Rsa1.0_00029.1_g00024.1, Rsa1.0_04222.1_g00003.1, Rsa1.0_00278.1_g00030.1, Rsa1.0_04238.1_g00003.1, Rsa1.0_06489.1_g00002.1, Rsa1.0_00064.1_g00054.1, Rsa1.0_02185.1_g00003.1, Rsa1.0_00253.1_g00022.1, Rsa1.0_06488.1_g00001.1, Rsa1.0_01853.1_g00003.1, Rsa1.0_03806.1_g00004.1, Rsa1.0_00048.1_g00003.1, Rsa1.0_05271.1_g00002.1

Targets with a motif in a conserved element (1660):
Rsa1.0_00144.1_g00016.1, Rsa1.0_00018.1_g00058.1, Rsa1.0_00178.1_g00012.1, Rsa1.0_00456.1_g00005.1, Rsa1.0_01335.1_g00005.1, Rsa1.0_01505.1_g00001.1, Rsa1.0_01155.1_g00007.1, Rsa1.0_06513.1_g00001.1, Rsa1.0_00107.1_g00059.1, Rsa1.0_00128.1_g00029.1, Rsa1.0_00179.1_g00015.1, Rsa1.0_01976.1_g00008.1, Rsa1.0_04973.1_g00003.1, Rsa1.0_02777.1_g00008.1, Rsa1.0_00451.1_g00020.1, Rsa1.0_00451.1_g00031.1, Rsa1.0_02340.1_g00002.1, Rsa1.0_03202.1_g00002.1, Rsa1.0_00092.1_g00076.1, Rsa1.0_02955.1_g00004.1, Rsa1.0_00123.1_g00042.1, Rsa1.0_06887.1_g00001.1, Rsa1.0_00165.1_g00003.1, Rsa1.0_01461.1_g00005.1, Rsa1.0_02036.1_g00003.1,
Rsa1.0_00837.1_g00009.1, Rsa1.0_00210.1_g00006.1, Rsa1.0_03634.1_g00009.1, Rsa1.0_00727.1_g00006.1, Rsa1.0_06439.1_g00002.1, Rsa1.0_01101.1_g00008.1, Rsa1.0_00020.1_g00018.1, Rsa1.0_00010.1_g00034.1, Rsa1.0_00037.1_g00015.1, Rsa1.0_01036.1_g00008.1, Rsa1.0_01997.1_g00013.1, Rsa1.0_00535.1_g00013.1, Rsa1.0_04313.1_g00001.1, Rsa1.0_00928.1_g00002.1, Rsa1.0_00031.1_g00022.1, Rsa1.0_03912.1_g00004.1, Rsa1.0_01411.1_g00004.1, Rsa1.0_00645.1_g00007.1, Rsa1.0_01142.1_g00008.1, Rsa1.0_03316.1_g00002.1, Rsa1.0_01071.1_g00007.1, Rsa1.0_02711.1_g00006.1, Rsa1.0_00237.1_g00021.1, Rsa1.0_00467.1_g00008.1, Rsa1.0_01182.1_g00022.1,
Rsa1.0_01408.1_g00004.1, Rsa1.0_02020.1_g00019.1, Rsa1.0_01874.1_g00005.1, Rsa1.0_01734.1_g00002.1, Rsa1.0_04097.1_g00002.1, Rsa1.0_00626.1_g00003.1, Rsa1.0_00087.1_g00004.1, Rsa1.0_01620.1_g00003.1, Rsa1.0_02500.1_g00003.1, Rsa1.0_01384.1_g00003.1, Rsa1.0_00294.1_g00017.1, Rsa1.0_00139.1_g00045.1, Rsa1.0_00795.1_g00010.1, Rsa1.0_02516.1_g00001.1, Rsa1.0_02931.1_g00001.1, Rsa1.0_01887.1_g00006.1, Rsa1.0_01606.1_g00003.1, Rsa1.0_00401.1_g00003.1, Rsa1.0_01691.1_g00002.1, Rsa1.0_00065.1_g00011.1, Rsa1.0_00542.1_g00007.1, Rsa1.0_01195.1_g00005.1, Rsa1.0_00253.1_g00026.1, Rsa1.0_00123.1_g00039.1, Rsa1.0_04975.1_g00001.1,
Rsa1.0_00582.1_g00017.1, Rsa1.0_00038.1_g00024.1, Rsa1.0_00302.1_g00021.1, Rsa1.0_02272.1_g00004.1, Rsa1.0_01974.1_g00002.1, Rsa1.0_01323.1_g00005.1, Rsa1.0_00544.1_g00003.1, Rsa1.0_00078.1_g00034.1, Rsa1.0_00251.1_g00007.1, Rsa1.0_01964.1_g00001.1, Rsa1.0_05230.1_g00003.1, Rsa1.0_06389.1_g00001.1, Rsa1.0_01806.1_g00007.1, Rsa1.0_01440.1_g00009.1, Rsa1.0_01022.1_g00009.1, Rsa1.0_01707.1_g00006.1, Rsa1.0_00825.1_g00004.1, Rsa1.0_00778.1_g00013.1, Rsa1.0_06402.1_g00001.1, Rsa1.0_01183.1_g00005.1, Rsa1.0_00186.1_g00009.1, Rsa1.0_03190.1_g00004.1, Rsa1.0_00066.1_g00012.1, Rsa1.0_03007.1_g00005.1, Rsa1.0_00551.1_g00007.1,
Rsa1.0_00146.1_g00011.1, Rsa1.0_00127.1_g00016.1, Rsa1.0_03574.1_g00003.1, Rsa1.0_01992.1_g00005.1, Rsa1.0_01411.1_g00005.1, Rsa1.0_00152.1_g00019.1, Rsa1.0_00293.1_g00018.1, Rsa1.0_00198.1_g00028.1, Rsa1.0_00482.1_g00012.1, Rsa1.0_00816.1_g00037.1, Rsa1.0_00010.1_g00004.1, Rsa1.0_05572.1_g00003.1, Rsa1.0_00107.1_g00032.1, Rsa1.0_00635.1_g00006.1, Rsa1.0_05669.1_g00001.1, Rsa1.0_00016.1_g00070.1, Rsa1.0_01126.1_g00010.1, Rsa1.0_00657.1_g00013.1, Rsa1.0_00114.1_g00003.1, Rsa1.0_00088.1_g00030.1, Rsa1.0_00002.1_g00100.1, Rsa1.0_01068.1_g00006.1, Rsa1.0_03955.1_g00003.1, Rsa1.0_02099.1_g00004.1, Rsa1.0_04747.1_g00004.1,
Rsa1.0_00082.1_g00001.1, Rsa1.0_02000.1_g00003.1, Rsa1.0_00163.1_g00022.1, Rsa1.0_00169.1_g00006.1, Rsa1.0_01081.1_g00002.1, Rsa1.0_00856.1_g00003.1, Rsa1.0_01908.1_g00005.1, Rsa1.0_03752.1_g00003.1, Rsa1.0_02316.1_g00002.1, Rsa1.0_01009.1_g00010.1, Rsa1.0_01517.1_g00003.1, Rsa1.0_00457.1_g00038.1, Rsa1.0_00437.1_g00003.1, Rsa1.0_00632.1_g00023.1, Rsa1.0_00037.1_g00033.1, Rsa1.0_00038.1_g00034.1, Rsa1.0_01184.1_g00006.1, Rsa1.0_05407.1_g00001.1, Rsa1.0_00186.1_g00002.1, Rsa1.0_04773.1_g00001.1, Rsa1.0_00939.1_g00016.1, Rsa1.0_00007.1_g00010.1, Rsa1.0_05230.1_g00001.1, Rsa1.0_00466.1_g00006.1, Rsa1.0_01148.1_g00011.1,
Rsa1.0_00604.1_g00010.1, Rsa1.0_01493.1_g00002.1, Rsa1.0_02792.1_g00005.1, Rsa1.0_00359.1_g00003.1, Rsa1.0_00014.1_g00022.1, Rsa1.0_00085.1_g00010.1, Rsa1.0_00088.1_g00003.1, Rsa1.0_03284.1_g00001.1, Rsa1.0_02961.1_g00001.1, Rsa1.0_02540.1_g00002.1, Rsa1.0_00065.1_g00027.1, Rsa1.0_01329.1_g00001.1, Rsa1.0_00787.1_g00001.1, Rsa1.0_03632.1_g00002.1, Rsa1.0_00123.1_g00012.1, Rsa1.0_00360.1_g00016.1, Rsa1.0_00001.1_g00065.1, Rsa1.0_00116.1_g00023.1, Rsa1.0_01405.1_g00013.1, Rsa1.0_00196.1_g00009.1, Rsa1.0_03756.1_g00003.1, Rsa1.0_00607.1_g00010.1, Rsa1.0_00549.1_g00012.1, Rsa1.0_01806.1_g00004.1, Rsa1.0_00273.1_g00007.1,
Rsa1.0_00142.1_g00016.1, Rsa1.0_06940.1_g00002.1, Rsa1.0_02810.1_g00005.1, Rsa1.0_00119.1_g00055.1, Rsa1.0_04827.1_g00002.1, Rsa1.0_02556.1_g00003.1, Rsa1.0_00441.1_g00007.1, Rsa1.0_02532.1_g00003.1, Rsa1.0_00576.1_g00015.1, Rsa1.0_00127.1_g00024.1, Rsa1.0_00237.1_g00002.1, Rsa1.0_03851.1_g00001.1, Rsa1.0_02220.1_g00004.1, Rsa1.0_00414.1_g00025.1, Rsa1.0_01172.1_g00007.1, Rsa1.0_00115.1_g00021.1, Rsa1.0_00020.1_g00047.1, Rsa1.0_00466.1_g00011.1, Rsa1.0_01920.1_g00011.1, Rsa1.0_00867.1_g00012.1, Rsa1.0_00016.1_g00089.1, Rsa1.0_03355.1_g00003.1, Rsa1.0_00553.1_g00006.1, Rsa1.0_00913.1_g00001.1, Rsa1.0_01495.1_g00007.1,
Rsa1.0_00065.1_g00067.1, Rsa1.0_00464.1_g00012.1, Rsa1.0_04941.1_g00003.1, Rsa1.0_00247.1_g00013.1, Rsa1.0_04088.1_g00002.1, Rsa1.0_02506.1_g00002.1, Rsa1.0_00482.1_g00009.1, Rsa1.0_05884.1_g00003.1, Rsa1.0_00064.1_g00019.1, Rsa1.0_00201.1_g00017.1, Rsa1.0_00033.1_g00038.1, Rsa1.0_00899.1_g00007.1, Rsa1.0_03037.1_g00006.1, Rsa1.0_00251.1_g00009.1, Rsa1.0_01945.1_g00009.1, Rsa1.0_01397.1_g00014.1, Rsa1.0_06690.1_g00002.1, Rsa1.0_02236.1_g00004.1, Rsa1.0_00866.1_g00011.1, Rsa1.0_00985.1_g00010.1, Rsa1.0_00591.1_g00004.1, Rsa1.0_00152.1_g00021.1, Rsa1.0_00146.1_g00027.1, Rsa1.0_00040.1_g00020.1, Rsa1.0_00159.1_g00025.1,
Rsa1.0_00526.1_g00010.1, Rsa1.0_00139.1_g00016.1, Rsa1.0_00366.1_g00003.1, Rsa1.0_00806.1_g00004.1, Rsa1.0_00129.1_g00020.1, Rsa1.0_02004.1_g00007.1, Rsa1.0_02499.1_g00008.1, Rsa1.0_03191.1_g00008.1, Rsa1.0_00071.1_g00028.1, Rsa1.0_00016.1_g00077.1, Rsa1.0_04786.1_g00002.1, Rsa1.0_00044.1_g00018.1, Rsa1.0_03085.1_g00003.1, Rsa1.0_00321.1_g00013.1, Rsa1.0_00813.1_g00015.1, Rsa1.0_00254.1_g00003.1, Rsa1.0_00034.1_g00030.1, Rsa1.0_02561.1_g00006.1, Rsa1.0_04599.1_g00003.1, Rsa1.0_01462.1_g00007.1, Rsa1.0_00593.1_g00024.1, Rsa1.0_01336.1_g00007.1, Rsa1.0_00636.1_g00018.1, Rsa1.0_00707.1_g00015.1, Rsa1.0_04402.1_g00001.1,
Rsa1.0_00415.1_g00003.1, Rsa1.0_00303.1_g00006.1, Rsa1.0_04045.1_g00002.1, Rsa1.0_00020.1_g00012.1, Rsa1.0_01541.1_g00002.1, Rsa1.0_00176.1_g00001.1, Rsa1.0_02384.1_g00002.1, Rsa1.0_00778.1_g00012.1, Rsa1.0_02160.1_g00005.1, Rsa1.0_00137.1_g00017.1, Rsa1.0_00960.1_g00003.1, Rsa1.0_03619.1_g00001.1, Rsa1.0_00123.1_g00057.1, Rsa1.0_00324.1_g00017.1, Rsa1.0_00328.1_g00014.1, Rsa1.0_03407.1_g00001.1, Rsa1.0_04852.1_g00005.1, Rsa1.0_02643.1_g00001.1, Rsa1.0_04013.1_g00003.1, Rsa1.0_00102.1_g00012.1, Rsa1.0_05695.1_g00001.1, Rsa1.0_00207.1_g00010.1, Rsa1.0_03968.1_g00005.1, Rsa1.0_00655.1_g00001.1, Rsa1.0_01144.1_g00004.1,
Rsa1.0_01844.1_g00004.1, Rsa1.0_05435.1_g00003.1, Rsa1.0_00140.1_g00007.1, Rsa1.0_00940.1_g00002.1, Rsa1.0_00038.1_g00033.1, Rsa1.0_02306.1_g00001.1, Rsa1.0_01920.1_g00004.1, Rsa1.0_00814.1_g00001.1, Rsa1.0_00425.1_g00008.1, Rsa1.0_04574.1_g00002.1, Rsa1.0_00351.1_g00011.1, Rsa1.0_02388.1_g00002.1, Rsa1.0_00371.1_g00003.1, Rsa1.0_00087.1_g00061.1, Rsa1.0_00243.1_g00020.1, Rsa1.0_06609.1_g00001.1, Rsa1.0_03787.1_g00003.1, Rsa1.0_06661.1_g00001.1, Rsa1.0_01595.1_g00010.1, Rsa1.0_02672.1_g00003.1, Rsa1.0_00896.1_g00003.1, Rsa1.0_00295.1_g00001.1, Rsa1.0_01296.1_g00011.1, Rsa1.0_00731.1_g00004.1, Rsa1.0_00859.1_g00008.1,
Rsa1.0_05494.1_g00004.1, Rsa1.0_03005.1_g00001.1, Rsa1.0_01200.1_g00009.1, Rsa1.0_01719.1_g00001.1, Rsa1.0_02910.1_g00005.1, Rsa1.0_03127.1_g00004.1, Rsa1.0_00623.1_g00008.1, Rsa1.0_00119.1_g00023.1, Rsa1.0_00394.1_g00026.1, Rsa1.0_00016.1_g00039.1, Rsa1.0_00758.1_g00004.1, Rsa1.0_00136.1_g00018.1, Rsa1.0_03261.1_g00003.1, Rsa1.0_01388.1_g00004.1, Rsa1.0_02808.1_g00001.1, Rsa1.0_00991.1_g00022.1, Rsa1.0_00058.1_g00023.1, Rsa1.0_00037.1_g00004.1, Rsa1.0_02272.1_g00001.1, Rsa1.0_00009.1_g00016.1, Rsa1.0_02454.1_g00004.1, Rsa1.0_00925.1_g00007.1, Rsa1.0_00514.1_g00003.1, Rsa1.0_00035.1_g00002.1, Rsa1.0_00222.1_g00012.1,
Rsa1.0_00025.1_g00024.1, Rsa1.0_05532.1_g00001.1, Rsa1.0_00559.1_g00001.1, Rsa1.0_02400.1_g00005.1, Rsa1.0_00175.1_g00010.1, Rsa1.0_01786.1_g00011.1, Rsa1.0_00386.1_g00001.1, Rsa1.0_00077.1_g00012.1, Rsa1.0_00087.1_g00093.1, Rsa1.0_00027.1_g00057.1, Rsa1.0_02035.1_g00004.1, Rsa1.0_02852.1_g00003.1, Rsa1.0_00550.1_g00013.1, Rsa1.0_00071.1_g00054.1, Rsa1.0_00293.1_g00012.1, Rsa1.0_05324.1_g00001.1, Rsa1.0_00073.1_g00011.1, Rsa1.0_00079.1_g00018.1, Rsa1.0_00547.1_g00011.1, Rsa1.0_01357.1_g00002.1, Rsa1.0_00159.1_g00024.1, Rsa1.0_00784.1_g00010.1, Rsa1.0_00303.1_g00007.1, Rsa1.0_00096.1_g00035.1, Rsa1.0_00142.1_g00021.1,
Rsa1.0_01472.1_g00003.1, Rsa1.0_00739.1_g00004.1, Rsa1.0_00321.1_g00014.1, Rsa1.0_05410.1_g00002.1, Rsa1.0_02028.1_g00007.1, Rsa1.0_01485.1_g00008.1, Rsa1.0_02853.1_g00006.1, Rsa1.0_06865.1_g00002.1, Rsa1.0_00416.1_g00021.1, Rsa1.0_02040.1_g00004.1, Rsa1.0_00067.1_g00017.1, Rsa1.0_00197.1_g00024.1, Rsa1.0_01172.1_g00008.1, Rsa1.0_04028.1_g00004.1, Rsa1.0_00358.1_g00006.1, Rsa1.0_00898.1_g00015.1, Rsa1.0_03445.1_g00001.1, Rsa1.0_00149.1_g00002.1, Rsa1.0_02574.1_g00003.1, Rsa1.0_00985.1_g00009.1, Rsa1.0_03774.1_g00005.1, Rsa1.0_08048.1_g00005.1, Rsa1.0_00415.1_g00012.1, Rsa1.0_00111.1_g00053.1, Rsa1.0_00346.1_g00010.1,
Rsa1.0_01361.1_g00004.1, Rsa1.0_05396.1_g00001.1, Rsa1.0_01456.1_g00002.1, Rsa1.0_03448.1_g00003.1, Rsa1.0_06092.1_g00001.1, Rsa1.0_02673.1_g00007.1, Rsa1.0_04776.1_g00003.1, Rsa1.0_00273.1_g00047.1, Rsa1.0_01448.1_g00013.1, Rsa1.0_03257.1_g00002.1, Rsa1.0_00777.1_g00006.1, Rsa1.0_00336.1_g00018.1, Rsa1.0_00064.1_g00013.1, Rsa1.0_00853.1_g00001.1, Rsa1.0_02213.1_g00003.1, Rsa1.0_01509.1_g00004.1, Rsa1.0_01184.1_g00004.1, Rsa1.0_00056.1_g00066.1, Rsa1.0_01146.1_g00009.1, Rsa1.0_00101.1_g00050.1, Rsa1.0_00910.1_g00014.1, Rsa1.0_01600.1_g00003.1, Rsa1.0_04702.1_g00002.1, Rsa1.0_01043.1_g00003.1, Rsa1.0_00115.1_g00010.1,
Rsa1.0_00525.1_g00002.1, Rsa1.0_04286.1_g00002.1, Rsa1.0_03280.1_g00007.1, Rsa1.0_00817.1_g00014.1, Rsa1.0_02807.1_g00003.1, Rsa1.0_00818.1_g00010.1, Rsa1.0_00109.1_g00009.1, Rsa1.0_00295.1_g00005.1, Rsa1.0_00653.1_g00011.1, Rsa1.0_00773.1_g00004.1, Rsa1.0_02000.1_g00005.1, Rsa1.0_00869.1_g00010.1, Rsa1.0_00016.1_g00063.1, Rsa1.0_00135.1_g00022.1, Rsa1.0_00658.1_g00004.1, Rsa1.0_06044.1_g00001.1, Rsa1.0_00179.1_g00011.1, Rsa1.0_04279.1_g00001.1, Rsa1.0_01978.1_g00002.1, Rsa1.0_00496.1_g00006.1, Rsa1.0_05764.1_g00003.1, Rsa1.0_01729.1_g00014.1, Rsa1.0_00246.1_g00004.1, Rsa1.0_00171.1_g00013.1, Rsa1.0_00930.1_g00004.1,
Rsa1.0_05979.1_g00002.1, Rsa1.0_01112.1_g00018.1, Rsa1.0_00240.1_g00020.1, Rsa1.0_01403.1_g00005.1, Rsa1.0_00873.1_g00003.1, Rsa1.0_02588.1_g00004.1, Rsa1.0_00033.1_g00034.1, Rsa1.0_04079.1_g00005.1, Rsa1.0_01335.1_g00003.1, Rsa1.0_01926.1_g00004.1, Rsa1.0_01137.1_g00007.1, Rsa1.0_02030.1_g00010.1, Rsa1.0_00525.1_g00017.1, Rsa1.0_00194.1_g00003.1, Rsa1.0_06019.1_g00001.1, Rsa1.0_00937.1_g00001.1, Rsa1.0_00035.1_g00016.1, Rsa1.0_00167.1_g00004.1, Rsa1.0_00213.1_g00007.1, Rsa1.0_05915.1_g00004.1, Rsa1.0_00594.1_g00004.1, Rsa1.0_00292.1_g00015.1, Rsa1.0_01016.1_g00009.1, Rsa1.0_03448.1_g00006.1, Rsa1.0_03295.1_g00003.1,
Rsa1.0_00149.1_g00031.1, Rsa1.0_00047.1_g00016.1, Rsa1.0_05665.1_g00002.1, Rsa1.0_00235.1_g00020.1, Rsa1.0_06537.1_g00001.1, Rsa1.0_02178.1_g00009.1, Rsa1.0_00530.1_g00003.1, Rsa1.0_04370.1_g00003.1, Rsa1.0_00017.1_g00132.1, Rsa1.0_00609.1_g00019.1, Rsa1.0_02291.1_g00003.1, Rsa1.0_03631.1_g00005.1, Rsa1.0_00955.1_g00006.1, Rsa1.0_01707.1_g00002.1, Rsa1.0_00424.1_g00011.1, Rsa1.0_01450.1_g00011.1, Rsa1.0_03434.1_g00006.1, Rsa1.0_01088.1_g00002.1, Rsa1.0_03936.1_g00003.1, Rsa1.0_00171.1_g00010.1, Rsa1.0_00339.1_g00039.1, Rsa1.0_02116.1_g00003.1, Rsa1.0_03692.1_g00001.1, Rsa1.0_01936.1_g00007.1, Rsa1.0_00192.1_g00041.1,
Rsa1.0_00734.1_g00007.1, Rsa1.0_03037.1_g00005.1, Rsa1.0_02625.1_g00002.1, Rsa1.0_00462.1_g00001.1, Rsa1.0_02389.1_g00006.1, Rsa1.0_01451.1_g00007.1, Rsa1.0_00204.1_g00013.1, Rsa1.0_01085.1_g00003.1, Rsa1.0_01522.1_g00011.1, Rsa1.0_00923.1_g00008.1, Rsa1.0_00920.1_g00012.1, Rsa1.0_01426.1_g00008.1, Rsa1.0_02161.1_g00008.1, Rsa1.0_01206.1_g00004.1, Rsa1.0_02008.1_g00008.1, Rsa1.0_05184.1_g00004.1, Rsa1.0_03271.1_g00003.1, Rsa1.0_01355.1_g00008.1, Rsa1.0_00759.1_g00008.1, Rsa1.0_03849.1_g00002.1, Rsa1.0_02625.1_g00001.1, Rsa1.0_01352.1_g00002.1, Rsa1.0_05884.1_g00002.1, Rsa1.0_00419.1_g00011.1, Rsa1.0_00016.1_g00097.1,
Rsa1.0_01128.1_g00001.1, Rsa1.0_00039.1_g00036.1, Rsa1.0_00039.1_g00001.1, Rsa1.0_00806.1_g00006.1, Rsa1.0_01174.1_g00003.1, Rsa1.0_01513.1_g00004.1, Rsa1.0_04664.1_g00002.1, Rsa1.0_00193.1_g00002.1, Rsa1.0_05340.1_g00003.1, Rsa1.0_01763.1_g00007.1, Rsa1.0_00073.1_g00014.1, Rsa1.0_02346.1_g00005.1, Rsa1.0_01463.1_g00003.1, Rsa1.0_00380.1_g00013.1, Rsa1.0_02438.1_g00002.1, Rsa1.0_06698.1_g00001.1, Rsa1.0_01693.1_g00002.1, Rsa1.0_00482.1_g00013.1, Rsa1.0_01500.1_g00002.1, Rsa1.0_00015.1_g00066.1, Rsa1.0_01026.1_g00009.1, Rsa1.0_01722.1_g00006.1, Rsa1.0_00069.1_g00001.1, Rsa1.0_00332.1_g00009.1, Rsa1.0_00157.1_g00010.1,
Rsa1.0_01313.1_g00001.1, Rsa1.0_02834.1_g00004.1, Rsa1.0_00075.1_g00022.1, Rsa1.0_00577.1_g00025.1, Rsa1.0_00576.1_g00007.1, Rsa1.0_04065.1_g00005.1, Rsa1.0_00321.1_g00019.1, Rsa1.0_01177.1_g00002.1, Rsa1.0_02160.1_g00002.1, Rsa1.0_00533.1_g00005.1, Rsa1.0_00084.1_g00021.1, Rsa1.0_02616.1_g00003.1, Rsa1.0_00065.1_g00057.1, Rsa1.0_00056.1_g00024.1, Rsa1.0_02204.1_g00002.1, Rsa1.0_03813.1_g00001.1, Rsa1.0_02157.1_g00006.1, Rsa1.0_00088.1_g00004.1, Rsa1.0_05123.1_g00003.1, Rsa1.0_06509.1_g00001.1, Rsa1.0_06547.1_g00002.1, Rsa1.0_00706.1_g00025.1, Rsa1.0_01149.1_g00007.1, Rsa1.0_00820.1_g00007.1, Rsa1.0_02009.1_g00005.1,
Rsa1.0_00566.1_g00006.1, Rsa1.0_00577.1_g00024.1, Rsa1.0_00451.1_g00045.1, Rsa1.0_01117.1_g00010.1, Rsa1.0_03288.1_g00003.1, Rsa1.0_00719.1_g00002.1, Rsa1.0_00179.1_g00012.1, Rsa1.0_00056.1_g00022.1, Rsa1.0_00358.1_g00015.1, Rsa1.0_01322.1_g00003.1, Rsa1.0_01000.1_g00012.1, Rsa1.0_00748.1_g00008.1, Rsa1.0_00019.1_g00070.1, Rsa1.0_06248.1_g00001.1, Rsa1.0_03561.1_g00002.1, Rsa1.0_02107.1_g00008.1, Rsa1.0_00230.1_g00016.1, Rsa1.0_03521.1_g00009.1, Rsa1.0_04295.1_g00002.1, Rsa1.0_00127.1_g00012.1, Rsa1.0_00543.1_g00013.1, Rsa1.0_02396.1_g00002.1, Rsa1.0_00319.1_g00003.1, Rsa1.0_00005.1_g00015.1, Rsa1.0_00448.1_g00013.1,
Rsa1.0_00145.1_g00007.1, Rsa1.0_00942.1_g00002.1, Rsa1.0_06566.1_g00003.1, Rsa1.0_00948.1_g00007.1, Rsa1.0_00546.1_g00020.1, Rsa1.0_00226.1_g00009.1, Rsa1.0_01983.1_g00007.1, Rsa1.0_01476.1_g00013.1, Rsa1.0_00123.1_g00056.1, Rsa1.0_00030.1_g00034.1, Rsa1.0_00031.1_g00011.1, Rsa1.0_00246.1_g00023.1, Rsa1.0_02911.1_g00007.1, Rsa1.0_01018.1_g00008.1, Rsa1.0_00288.1_g00015.1, Rsa1.0_01077.1_g00008.1, Rsa1.0_00322.1_g00001.1, Rsa1.0_00250.1_g00015.1, Rsa1.0_04894.1_g00004.1, Rsa1.0_00092.1_g00035.1, Rsa1.0_00016.1_g00065.1, Rsa1.0_00055.1_g00007.1, Rsa1.0_00596.1_g00017.1, Rsa1.0_03100.1_g00002.1, Rsa1.0_00657.1_g00012.1,
Rsa1.0_01638.1_g00005.1, Rsa1.0_04009.1_g00001.1, Rsa1.0_00679.1_g00014.1, Rsa1.0_03844.1_g00002.1, Rsa1.0_00359.1_g00007.1, Rsa1.0_01369.1_g00002.1, Rsa1.0_00301.1_g00027.1, Rsa1.0_03834.1_g00004.1, Rsa1.0_00031.1_g00019.1, Rsa1.0_00773.1_g00003.1, Rsa1.0_01300.1_g00008.1, Rsa1.0_01425.1_g00004.1, Rsa1.0_01136.1_g00003.1, Rsa1.0_06021.1_g00001.1, Rsa1.0_07010.1_g00002.1, Rsa1.0_03673.1_g00005.1, Rsa1.0_01907.1_g00006.1, Rsa1.0_01008.1_g00003.1, Rsa1.0_00464.1_g00016.1, Rsa1.0_00204.1_g00027.1, Rsa1.0_00165.1_g00006.1, Rsa1.0_01133.1_g00004.1, Rsa1.0_02221.1_g00008.1, Rsa1.0_01046.1_g00011.1, Rsa1.0_01530.1_g00004.1,
Rsa1.0_00016.1_g00066.1, Rsa1.0_00649.1_g00004.1, Rsa1.0_03554.1_g00003.1, Rsa1.0_00055.1_g00037.1, Rsa1.0_00123.1_g00065.1, Rsa1.0_02663.1_g00012.1, Rsa1.0_00034.1_g00011.1, Rsa1.0_00186.1_g00003.1, Rsa1.0_00019.1_g00027.1, Rsa1.0_02852.1_g00004.1, Rsa1.0_00722.1_g00002.1, Rsa1.0_04062.1_g00004.1, Rsa1.0_01971.1_g00007.1, Rsa1.0_00108.1_g00077.1, Rsa1.0_04044.1_g00003.1, Rsa1.0_00195.1_g00011.1, Rsa1.0_00876.1_g00008.1, Rsa1.0_02398.1_g00004.1, Rsa1.0_02944.1_g00002.1, Rsa1.0_06092.1_g00004.1, Rsa1.0_02812.1_g00004.1, Rsa1.0_00196.1_g00008.1, Rsa1.0_00132.1_g00011.1, Rsa1.0_05360.1_g00001.1, Rsa1.0_00741.1_g00003.1
